One subsystem of EMBL GEMs Cellulophaga fucicola DSM 24786, a genome-scale metabolic model of Cellulophaga fucicola DSM 24786: 61 reactions and 3 genes.
The model file names no subsystems; reactions are grouped by the subsystem or pathway that their identifiers have in BiGG, VMH, KEGG or MetaCyc, so a group may be only a fragment of its pathway.

- 5-Dehydro-D-gluconate [extracellular space] <-> 5-Dehydro-D-gluconate [periplasm]. 5-Dehydro-D-gluconate transport via diffusion (extracellular to periplasm), no gene assigned.
- Acetate [extracellular space] <-> Acetate [periplasm]. Acetate transport via diffusion (extracellular to periplasm), encoded by WP_072303933.1.
- L-Asparagine [extracellular space] <-> L-Asparagine [periplasm]. L-asparagine transport via diffusion (extracellular to periplasm), no gene assigned.
- Arsenite [extracellular space] <-> Arsenite [periplasm]. Arsenite transport via diffusion (extracellular to periplasm), no gene assigned.
- Butyrate (n-C4:0) [extracellular space] <-> Butyrate (n-C4:0) [periplasm]. Butyrate transport via diffusion (extracellular to periplasm), encoded by WP_072303933.1.
- Calcium [extracellular space] <-> Calcium [periplasm]. Calcium (Ca+2) transport via diffusion (extracellular to periplasm) (EC 3.6.3.8), encoded by WP_072303933.1.
- Cadmium [extracellular space] <-> Cadmium [periplasm]. Cadmium (Cd+2) transport via diffusion (extracellular to periplasm), encoded by WP_072303933.1.
- Cys-Gly [extracellular space] <-> Cys-Gly [periplasm]. L-Cysteinylglycine transport via diffusion (extracellular to periplasm), no gene assigned.
- Chloride [extracellular space] <-> Chloride [periplasm]. Chloride (Cl-1) transport via diffusion (extracellular to periplasm), encoded by WP_072303933.1.
- CO2 [extracellular space] <-> CO2 [periplasm]. CO2 transport via diffusion (extracellular to periplasm), encoded by WP_072303933.1.
- Co2+ [extracellular space] <-> Co2+ [periplasm]. Cobalt (Co+2) transport via diffusion (extracellular to periplasm), encoded by WP_072303933.1.
- Cu2+ [extracellular space] <-> Cu2+ [periplasm]. Copper (Cu+2) transport via diffusion (extracellular to periplasm), encoded by WP_072303933.1.
- L-Cysteine [extracellular space] <-> L-Cysteine [periplasm]. L-cysteine transport via diffusion (extracellular to periplasm), no gene assigned.
- Deoxyribose [extracellular space] <-> Deoxyribose [periplasm]. Deoxyribose transport via diffusion extracellular to periplasm, no gene assigned.
- Ethanol [extracellular space] <-> Ethanol [periplasm]. Ethanol transport via diffusion (extracellular to periplasm), encoded by WP_072303933.1.
- Fe2+ [extracellular space] <-> Fe2+ [periplasm]. Iron (II) transport via diffusion (extracellular to periplasm), encoded by WP_072303933.1.
- Fe3+ [extracellular space] <-> Fe3+ [periplasm]. Iron (III) transport via diffusion (extracellular to periplasm), encoded by WP_072303933.1.
- Formate [extracellular space] <-> Formate [periplasm]. Formate transport via diffusion (extracellular to periplasm), encoded by WP_072303933.1.
- L-Fucose [extracellular space] <-> L-Fucose [periplasm]. L-fucose transport via diffusion (extracellular to periplasm), no gene assigned.
- Sn-Glycero-3-phosphoethanolamine [extracellular space] <-> Sn-Glycero-3-phosphoethanolamine [periplasm]. Glycero-3-phosphoethanolamine transport via diffusion (extracellular to periplasm), no gene assigned.
- L-Galactonate [extracellular space] <-> L-Galactonate [periplasm]. L-galactonate transport via diffusion (extracellular to periplasm), no gene assigned.
- D-Galactose [extracellular space] <-> D-Galactose [periplasm]. D-galactose transport via diffusion (extracellular to periplasm), no gene assigned.
- D-Galacturonate [extracellular space] <-> D-Galacturonate [periplasm]. D-galacturonate transport via diffusion (extracellular to periplasm), encoded by WP_072303933.1.
- D-Gluconate [extracellular space] <-> D-Gluconate [periplasm]. D-gluconate transport via diffusion (extracellular to periplasm), no gene assigned.
- D-Glucuronate [extracellular space] <-> D-Glucuronate [periplasm]. D-glucuronat transport via diffusion (extracellular to periplasm), encoded by WP_072303933.1.
- L-Glutamine [extracellular space] <-> L-Glutamine [periplasm]. L-glutamine transport via diffusion (extracellular to periplasm), no gene assigned.
- Glycerol [extracellular space] <-> Glycerol [periplasm]. Glycerol transport via diffusion (extracellular to periplasm), encoded by WP_072303933.1.
- Reduced glutathione [extracellular space] <-> Reduced glutathione [periplasm]. Glutathione transport via diffusion (extracellular to periplasm), no gene assigned.
- H2O [extracellular space] <-> H2O [periplasm]. H2O transport via diffusion (extracellular to periplasm), encoded by WP_072303933.1 or WP_072304055.1 or WP_072305076.1 (can also be spontaneous).
- Hydrogen sulfide [extracellular space] <-> Hydrogen sulfide [periplasm]. H2s transport via diffusion (extracellular to periplasm), no gene assigned.
- H2 [extracellular space] <-> H2 [periplasm]. Hydrogen transport via diffusion (extracellular to periplasm), encoded by WP_072303933.1.
- H+ [extracellular space] <-> H+ [periplasm]. Proton transport via diffusion (extracellular to periplasm), encoded by WP_072303933.1.
- Hypoxanthine [extracellular space] <-> Hypoxanthine [periplasm]. Hypoxanthine transport via diffusion (extracellular to periplasm), encoded by WP_072303933.1.
- L-Idonate [extracellular space] <-> L-Idonate [periplasm]. L-idonate transport via diffusion (extracellular to periplasm), no gene assigned.
- L-Isoleucine [extracellular space] <-> L-Isoleucine [periplasm]. L-isoleucine transport via diffusion (extracellular to periplasm), encoded by WP_072303933.1.
- Myo-Inositol [extracellular space] <-> Myo-Inositol [periplasm]. Inositol transport via diffusion (extracellular to periplasm), no gene assigned.
- Potassium [extracellular space] <-> Potassium [periplasm]. Potassium transport via diffusion (extracellular to periplasm), encoded by WP_072303933.1.
- L-alanine-D-glutamate [extracellular space] <-> L-alanine-D-glutamate [periplasm]. L-alanyl-D-glutamate transport via diffusion (extracellular to periplasm), no gene assigned.
- L-Leucine [extracellular space] <-> L-Leucine [periplasm]. L-leucine transport via diffusion (extracellular to periplasm), encoded by WP_072303933.1.
- L-Lysine [extracellular space] <-> L-Lysine [periplasm]. L-lysine transport via diffusion (extracellular to periplasm), encoded by WP_072303933.1.
- Methanol [extracellular space] <-> Methanol [periplasm]. Methanol transport via diffusion (extracellular to periplasm), encoded by WP_072303933.1.
- Nitrous oxide [extracellular space] <-> Nitrous oxide [periplasm]. Nitrious oxide transport via diffusion (extracellular to periplasm), no gene assigned.
- Sodium [extracellular space] <-> Sodium [periplasm]. Sodium transport via diffusion (extracellular to periplasm), encoded by WP_072303933.1.
- Ammonium [extracellular space] <-> Ammonium [periplasm]. Ammonia transport via diffusion (extracellular to periplasm), encoded by WP_072303933.1 (can also be spontaneous).
- Nickel [extracellular space] <-> Nickel [periplasm]. Nickel transport via diffusion (extracellular to periplasm), encoded by WP_072303933.1.
- Nitrite [extracellular space] <-> Nitrite [periplasm]. Nitrite transport via diffusion (extracellular to periplasm), encoded by WP_072303933.1.
- Nitrate [extracellular space] <-> Nitrate [periplasm]. Nitrate transport via diffusion (extracellular to periplasm), encoded by WP_072303933.1.
- O2 [extracellular space] <-> O2 [periplasm]. Oxygen transport via diffusion (extracellular to periplasm), no gene assigned.
- Phosphate [extracellular space] <-> Phosphate [periplasm]. Phosphate transport via diffusion (extracellular to periplasm), encoded by WP_072303933.1.
- Propionate (n-C3:0) [extracellular space] <-> Propionate (n-C3:0) [periplasm]. Propionate transport via diffusion, encoded by WP_072303933.1.
- L-Prolinylglycine [extracellular space] <-> L-Prolinylglycine [periplasm]. L-Prolinylglycine transport via diffusion (extracellular to periplasm), no gene assigned.
- L-Proline [extracellular space] <-> L-Proline [periplasm]. L-proline transport via diffusion (extracellular to periplasm), no gene assigned.
- Pyruvate [extracellular space] <-> Pyruvate [periplasm]. Pyruvate transport via diffusion (extracellular to periplasm), encoded by WP_072303933.1.
- D-Ribose [extracellular space] <-> D-Ribose [periplasm]. Ribose transport via diffusion (extracellular to periplasm), no gene assigned.
- Sulfite [extracellular space] <-> Sulfite [periplasm]. Sulfite transport via diffusion (extracellular to periplasm), encoded by WP_072303933.1.
- Sulfate [extracellular space] <-> Sulfate [periplasm]. Sulfate transport via diffusion (extracellular to periplasm), encoded by WP_072303933.1.
- Taurine [extracellular space] <-> Taurine [periplasm]. Taurine transport via diffusion (extracellular to periplasm), encoded by WP_072303933.1.
- Thiosulfate [extracellular space] <-> Thiosulfate [periplasm]. Thiosulfate transport via diffusion (extracellular to periplasm), encoded by WP_072303933.1.
- L-Valine [extracellular space] <-> L-Valine [periplasm]. L-valine transport via diffusion (extracellular to periplasm), encoded by WP_072303933.1.
- D-Xylose [extracellular space] <-> D-Xylose [periplasm]. D-xylose transport via diffusion (extracellular to periplasm), no gene assigned.
- Zinc [extracellular space] <-> Zinc [periplasm]. Zinc (Zn+2) transport via diffusion (extracellular to periplasm), encoded by WP_072303933.1.

Subsystem: Transport, Outer Membrane Porin